Regulon: Zpz_sc00166.1.g00010.1.sm.mk targets (part 3 of 7)
Species: Zoysia pacifica
Database: PlantRegMap

Genes with the motif in their promoter, continued:
Zpz_sc00407.1.g00110.1.am.mk, Zpz_sc00407.1.g00120.1.am.mk, Zpz_sc00407.1.g00130.1.sm.mk, Zpz_sc00407.1.g00240.1.am.mk, Zpz_sc00408.1.g00130.1.am.mk, Zpz_sc00408.1.g00170.1.am.mk, Zpz_sc00408.1.g00190.1.sm.mk, Zpz_sc00409.1.g00030.1.sm.mkhc, Zpz_sc00410.1.g00140.1.sm.mkhc, Zpz_sc00410.1.g00250.1.am.mk, Zpz_sc00410.1.g00320.1.am.mk, Zpz_sc00410.1.g00370.1.sm.mk, Zpz_sc00410.1.g00380.1.am.mk, Zpz_sc00411.1.g00050.1.am.mk, Zpz_sc00411.1.g00140.1.am.mk, Zpz_sc00411.1.g00180.1.es.mkhc, Zpz_sc00411.1.g00230.1.sm.mkhc, Zpz_sc00411.1.g00260.1.sm.mkhc, Zpz_sc00411.1.g00300.1.sm.mkhc, Zpz_sc00412.1.g00020.1.sm.mk, Zpz_sc00412.1.g00200.1.sm.mkhc, Zpz_sc00412.1.g00310.1.sm.mkhc, Zpz_sc00413.1.g00020.1.sm.mkhc, Zpz_sc00413.1.g00040.1.sm.mk, Zpz_sc00413.1.g00080.1.am.mk,
Zpz_sc00413.1.g00140.1.am.mk, Zpz_sc00414.1.g00120.1.sm.mkhc, Zpz_sc00414.1.g00170.1.am.mkhc, Zpz_sc00414.1.g00300.1.am.mk, Zpz_sc00415.1.g00020.1.am.mk, Zpz_sc00415.1.g00080.1.sm.mk, Zpz_sc00416.1.g00180.1.am.mkhc, Zpz_sc00416.1.g00190.1.sm.mk, Zpz_sc00416.1.g00200.1.sm.mk, Zpz_sc00416.1.g00210.1.sm.mk, Zpz_sc00417.1.g00160.1.sm.mkhc, Zpz_sc00418.1.g00010.1.am.mk, Zpz_sc00418.1.g00030.1.am.mk, Zpz_sc00418.1.g00050.1.am.mk, Zpz_sc00418.1.g00130.1.sm.mk, Zpz_sc00418.1.g00260.1.sm.mkhc, Zpz_sc00418.1.g00370.1.sm.mk, Zpz_sc00418.1.g00380.1.sm.mk, Zpz_sc00419.1.g00110.1.am.mkhc, Zpz_sc00420.1.g00020.1.am.mk, Zpz_sc00420.1.g00150.1.am.mk, Zpz_sc00421.1.g00020.1.sm.mk, Zpz_sc00421.1.g00080.1.am.mk, Zpz_sc00421.1.g00090.1.sm.mk, Zpz_sc00421.1.g00150.1.sm.mk,
Zpz_sc00421.1.g00290.1.sm.mkhc, Zpz_sc00421.1.g00370.1.sm.mk, Zpz_sc00421.1.g00410.1.sm.mk, Zpz_sc00422.1.g00020.1.am.mk, Zpz_sc00422.1.g00040.1.am.mk, Zpz_sc00422.1.g00060.1.sm.mk, Zpz_sc00422.1.g00070.1.sm.mkhc, Zpz_sc00422.1.g00130.1.sm.mk, Zpz_sc00422.1.g00160.1.sm.mkhc, Zpz_sc00423.1.g00050.1.sm.mk, Zpz_sc00423.1.g00060.1.sm.mkhc, Zpz_sc00425.1.g00120.1.am.mk, Zpz_sc00425.1.g00130.1.sm.mk, Zpz_sc00426.1.g00080.1.am.mkhc, Zpz_sc00426.1.g00120.1.am.mkhc, Zpz_sc00426.1.g00170.1.sm.mkhc, Zpz_sc00426.1.g00260.1.am.mk, Zpz_sc00426.1.g00280.1.am.mk, Zpz_sc00427.1.g00100.1.am.mk, Zpz_sc00430.1.g00100.1.am.mk, Zpz_sc00432.1.g00020.1.sm.mk, Zpz_sc00432.1.g00040.1.sm.mk, Zpz_sc00433.1.g00040.1.sm.mk, Zpz_sc00433.1.g00190.1.sm.mkhc, Zpz_sc00434.1.g00110.1.sm.mkhc,
Zpz_sc00434.1.g00180.1.am.mk, Zpz_sc00434.1.g00190.1.am.mk, Zpz_sc00435.1.g00130.1.am.mk, Zpz_sc00435.1.g00300.1.am.mk, Zpz_sc00435.1.g00450.1.sm.mk, Zpz_sc00435.1.g00470.1.am.mkhc, Zpz_sc00435.1.g00480.1.am.mk, Zpz_sc00436.1.g00060.1.am.mk, Zpz_sc00437.1.g00090.1.sm.mkhc, Zpz_sc00437.1.g00190.1.am.mk, Zpz_sc00438.1.g00020.1.sm.mk, Zpz_sc00438.1.g00080.1.am.mk, Zpz_sc00438.1.g00090.1.sm.mkhc, Zpz_sc00438.1.g00170.1.sm.mkhc, Zpz_sc00438.1.g00390.1.am.mkhc, Zpz_sc00438.1.g00400.1.sm.mkhc, Zpz_sc00438.1.g00410.1.am.mkhc, Zpz_sc00440.1.g00050.1.am.mk, Zpz_sc00441.1.g00060.1.sm.mkhc, Zpz_sc00443.1.g00100.1.sm.mkhc, Zpz_sc00443.1.g00180.1.am.mk, Zpz_sc00443.1.g00210.1.sm.mk, Zpz_sc00443.1.g00310.1.sm.mkhc, Zpz_sc00443.1.g00370.1.am.mk, Zpz_sc00445.1.g00030.1.am.mk,
Zpz_sc00445.1.g00040.1.sm.mk, Zpz_sc00445.1.g00100.1.am.mk, Zpz_sc00445.1.g00120.1.am.mk, Zpz_sc00445.1.g00170.1.am.mk, Zpz_sc00445.1.g00180.1.am.mk, Zpz_sc00445.1.g00380.1.am.mk, Zpz_sc00445.1.g00400.1.am.mk, Zpz_sc00447.1.g00030.1.sm.mk, Zpz_sc00447.1.g00100.1.sm.mk, Zpz_sc00448.1.g00160.1.am.mk, Zpz_sc00448.1.g00200.1.sm.mkhc, Zpz_sc00449.1.g00080.1.sm.mk, Zpz_sc00449.1.g00150.1.am.mk, Zpz_sc00450.1.g00030.1.am.mk, Zpz_sc00451.1.g00160.1.sm.mkhc, Zpz_sc00452.1.g00270.1.am.mk, Zpz_sc00452.1.g00280.1.am.mk, Zpz_sc00453.1.g00120.1.sm.mkhc, Zpz_sc00453.1.g00140.1.sm.mk, Zpz_sc00453.1.g00160.1.am.mk, Zpz_sc00453.1.g00320.1.am.mkhc, Zpz_sc00455.1.g00120.1.am.mk, Zpz_sc00459.1.g00180.1.am.mk, Zpz_sc00459.1.g00190.1.sm.mkhc, Zpz_sc00459.1.g00200.1.am.mk,
Zpz_sc00459.1.g00220.1.am.mk, Zpz_sc00459.1.g00330.1.am.mk, Zpz_sc00460.1.g00070.1.am.mk, Zpz_sc00460.1.g00140.1.sm.mkhc, Zpz_sc00461.1.g00020.1.sm.mkhc, Zpz_sc00461.1.g00090.1.am.mk, Zpz_sc00461.1.g00150.1.sm.mkhc, Zpz_sc00462.1.g00100.1.sm.mkhc, Zpz_sc00463.1.g00160.1.sm.mk, Zpz_sc00464.1.g00080.1.am.mk, Zpz_sc00464.1.g00110.1.sm.mkhc, Zpz_sc00465.1.g00230.1.sm.mk, Zpz_sc00465.1.g00260.1.am.mk, Zpz_sc00465.1.g00270.1.sm.mk, Zpz_sc00466.1.g00090.1.sm.mk, Zpz_sc00466.1.g00100.1.am.mk, Zpz_sc00466.1.g00440.1.sm.mk, Zpz_sc00467.1.g00060.1.am.mk, Zpz_sc00469.1.g00010.1.am.mk, Zpz_sc00469.1.g00050.1.am.mk, Zpz_sc00469.1.g00100.1.sm.mk, Zpz_sc00471.1.g00120.1.am.mk, Zpz_sc00471.1.g00170.1.am.mk, Zpz_sc00471.1.g00320.1.sm.mk, Zpz_sc00471.1.g00380.1.am.mk,
Zpz_sc00472.1.g00010.1.sm.mkhc, Zpz_sc00472.1.g00050.1.sm.mk, Zpz_sc00472.1.g00190.1.am.mk, Zpz_sc00472.1.g00350.1.sm.mk, Zpz_sc00472.1.g00420.1.am.mk, Zpz_sc00472.1.g00430.1.sm.mk, Zpz_sc00475.1.g00070.1.sm.mk, Zpz_sc00475.1.g00160.1.es.mkhc, Zpz_sc00475.1.g00200.1.am.mk, Zpz_sc00475.1.g00310.1.am.mk, Zpz_sc00475.1.g00320.1.sm.mk, Zpz_sc00476.1.g00100.1.sm.mk, Zpz_sc00476.1.g00110.1.sm.mkhc, Zpz_sc00476.1.g00240.1.sm.mk, Zpz_sc00476.1.g00350.1.sm.mk, Zpz_sc00476.1.g00360.1.sm.mkhc, Zpz_sc00478.1.g00110.1.am.mk, Zpz_sc00479.1.g00150.1.am.mk, Zpz_sc00479.1.g00160.1.am.mk, Zpz_sc00480.1.g00010.1.am.mk, Zpz_sc00480.1.g00020.1.sm.mkhc, Zpz_sc00480.1.g00040.1.sm.mk, Zpz_sc00480.1.g00100.1.sm.mkhc, Zpz_sc00480.1.g00130.1.am.mk, Zpz_sc00480.1.g00140.1.sm.mk,
Zpz_sc00480.1.g00160.1.am.mk, Zpz_sc00481.1.g00030.1.am.mk, Zpz_sc00481.1.g00170.1.sm.mkhc, Zpz_sc00481.1.g00280.1.sm.mk, Zpz_sc00481.1.g00290.1.es.mkhc, Zpz_sc00481.1.g00370.1.am.mk, Zpz_sc00482.1.g00030.1.am.mk, Zpz_sc00482.1.g00040.1.sm.mkhc, Zpz_sc00483.1.g00050.1.sm.mk, Zpz_sc00483.1.g00100.1.am.mkhc, Zpz_sc00483.1.g00140.1.sm.mk, Zpz_sc00483.1.g00250.1.am.mk, Zpz_sc00484.1.g00160.1.am.mk, Zpz_sc00484.1.g00210.1.am.mk, Zpz_sc00484.1.g00220.1.am.mk, Zpz_sc00485.1.g00030.1.am.mk, Zpz_sc00485.1.g00090.1.sm.mk, Zpz_sc00485.1.g00150.1.sm.mkhc, Zpz_sc00485.1.g00250.1.am.mk, Zpz_sc00485.1.g00270.1.sm.mkhc, Zpz_sc00485.1.g00280.1.sm.mk, Zpz_sc00485.1.g00290.1.sm.mk, Zpz_sc00490.1.g00020.1.am.mk, Zpz_sc00490.1.g00030.1.am.mk, Zpz_sc00490.1.g00150.1.am.mk,
Zpz_sc00491.1.g00050.1.sm.mkhc, Zpz_sc00491.1.g00090.1.sm.mk, Zpz_sc00491.1.g00280.1.sm.mkhc, Zpz_sc00491.1.g00340.1.sm.mkhc, Zpz_sc00491.1.g00350.1.sm.mk, Zpz_sc00491.1.g00360.1.sm.mkhc, Zpz_sc00492.1.g00100.1.am.mk, Zpz_sc00492.1.g00140.1.am.mk, Zpz_sc00492.1.g00170.1.am.mk, Zpz_sc00493.1.g00100.1.am.mk, Zpz_sc00493.1.g00110.1.sm.mk, Zpz_sc00494.1.g00080.1.sm.mk, Zpz_sc00495.1.g00120.1.es.mkhc, Zpz_sc00495.1.g00150.1.am.mkhc, Zpz_sc00495.1.g00280.1.sm.mk, Zpz_sc00495.1.g00290.1.am.mk, Zpz_sc00495.1.g00400.1.sm.mkhc, Zpz_sc00496.1.g00040.1.am.mk, Zpz_sc00496.1.g00200.1.am.mk, Zpz_sc00498.1.g00030.1.am.mk, Zpz_sc00499.1.g00030.1.sm.mkhc, Zpz_sc00499.1.g00040.1.am.mk, Zpz_sc00499.1.g00050.1.am.mk, Zpz_sc00499.1.g00120.1.sm.mk, Zpz_sc00499.1.g00140.1.am.mk,
Zpz_sc00499.1.g00150.1.sm.mk, Zpz_sc00499.1.g00200.1.am.mkhc, Zpz_sc00501.1.g00050.1.am.mk, Zpz_sc00501.1.g00190.1.sm.mk, Zpz_sc00501.1.g00300.1.am.mk, Zpz_sc00502.1.g00020.1.am.mk, Zpz_sc00503.1.g00010.1.am.mk, Zpz_sc00505.1.g00030.1.sm.mk, Zpz_sc00505.1.g00070.1.am.mk, Zpz_sc00505.1.g00160.1.am.mk, Zpz_sc00505.1.g00180.1.am.mk, Zpz_sc00506.1.g00050.1.am.mkhc, Zpz_sc00506.1.g00170.1.am.mk, Zpz_sc00507.1.g00100.1.am.mk, Zpz_sc00509.1.g00320.1.am.mk, Zpz_sc00510.1.g00180.1.am.mk, Zpz_sc00511.1.g00320.1.sm.mk, Zpz_sc00511.1.g00330.1.es.mkhc, Zpz_sc00513.1.g00130.1.sm.mk, Zpz_sc00514.1.g00230.1.sm.mk, Zpz_sc00514.1.g00260.1.sm.mk, Zpz_sc00515.1.g00070.1.sm.mk, Zpz_sc00516.1.g00020.1.am.mk, Zpz_sc00517.1.g00020.1.am.mk, Zpz_sc00517.1.g00080.1.am.mk,
Zpz_sc00517.1.g00180.1.am.mk, Zpz_sc00517.1.g00340.1.am.mk, Zpz_sc00518.1.g00200.1.sm.mk, Zpz_sc00518.1.g00320.1.sm.mkhc, Zpz_sc00519.1.g00020.1.am.mk, Zpz_sc00519.1.g00070.1.am.mkhc, Zpz_sc00520.1.g00190.1.sm.mkhc, Zpz_sc00521.1.g00020.1.am.mk, Zpz_sc00521.1.g00030.1.am.mk, Zpz_sc00521.1.g00160.1.sm.mkhc, Zpz_sc00521.1.g00350.1.am.mk, Zpz_sc00521.1.g00360.1.am.mk, Zpz_sc00521.1.g00380.1.sm.mkhc, Zpz_sc00521.1.g00390.1.am.mkhc, Zpz_sc00521.1.g00420.1.sm.mkhc, Zpz_sc00521.1.g00430.1.sm.mk, Zpz_sc00522.1.g00060.1.am.mk, Zpz_sc00522.1.g00190.1.sm.mk, Zpz_sc00522.1.g00200.1.sm.mk, Zpz_sc00522.1.g00360.1.sm.mkhc, Zpz_sc00523.1.g00010.1.sm.mk, Zpz_sc00523.1.g00260.1.am.mk, Zpz_sc00524.1.g00170.1.sm.mkhc, Zpz_sc00524.1.g00190.1.sm.mkhc, Zpz_sc00524.1.g00230.1.am.mk,
Zpz_sc00525.1.g00010.1.am.mk, Zpz_sc00525.1.g00100.1.sm.mkhc, Zpz_sc00526.1.g00250.1.am.mk, Zpz_sc00526.1.g00290.1.sm.mk, Zpz_sc00527.1.g00020.1.am.mk, Zpz_sc00527.1.g00030.1.sm.mk, Zpz_sc00527.1.g00060.1.am.mk, Zpz_sc00527.1.g00140.1.sm.mkhc, Zpz_sc00527.1.g00340.1.sm.mk, Zpz_sc00528.1.g00060.1.sm.mkhc, Zpz_sc00529.1.g00050.1.sm.mkhc, Zpz_sc00529.1.g00080.1.am.mk, Zpz_sc00529.1.g00160.1.am.mk, Zpz_sc00529.1.g00170.1.am.mk, Zpz_sc00530.1.g00030.1.am.mk, Zpz_sc00530.1.g00040.1.am.mk, Zpz_sc00530.1.g00180.1.sm.mk, Zpz_sc00531.1.g00210.1.am.mk, Zpz_sc00532.1.g00090.1.sm.mkhc, Zpz_sc00532.1.g00230.1.sm.mkhc, Zpz_sc00532.1.g00240.1.sm.mk, Zpz_sc00532.1.g00250.1.am.mk, Zpz_sc00532.1.g00290.1.es.mkhc, Zpz_sc00532.1.g00400.1.sm.mk, Zpz_sc00533.1.g00120.1.am.mk,
Zpz_sc00533.1.g00130.1.am.mk, Zpz_sc00533.1.g00160.1.sm.mk, Zpz_sc00533.1.g00200.1.sm.mk, Zpz_sc00533.1.g00340.1.am.mk, Zpz_sc00533.1.g00360.1.am.mk, Zpz_sc00533.1.g00370.1.am.mk, Zpz_sc00534.1.g00030.1.am.mk, Zpz_sc00534.1.g00050.1.am.mk, Zpz_sc00534.1.g00170.1.sm.mkhc, Zpz_sc00535.1.g00100.1.am.mk, Zpz_sc00536.1.g00060.1.sm.mkhc, Zpz_sc00536.1.g00140.1.sm.mk, Zpz_sc00537.1.g00040.1.sm.mk, Zpz_sc00537.1.g00050.1.am.mk, Zpz_sc00537.1.g00190.1.am.mk, Zpz_sc00539.1.g00060.1.am.mk, Zpz_sc00539.1.g00140.1.sm.mkhc, Zpz_sc00539.1.g00240.1.sm.mk, Zpz_sc00539.1.g00270.1.sm.mk, Zpz_sc00540.1.g00110.1.sm.mk, Zpz_sc00541.1.g00030.1.am.mk, Zpz_sc00541.1.g00090.1.sm.mk, Zpz_sc00543.1.g00030.1.am.mk, Zpz_sc00543.1.g00060.1.sm.mkhc, Zpz_sc00543.1.g00180.1.am.mk,
Zpz_sc00543.1.g00190.1.sm.mk, Zpz_sc00543.1.g00270.1.am.mk, Zpz_sc00544.1.g00060.1.sm.mkhc, Zpz_sc00544.1.g00080.1.am.mk, Zpz_sc00544.1.g00120.1.am.mk, Zpz_sc00544.1.g00130.1.sm.mk, Zpz_sc00544.1.g00210.1.am.mk, Zpz_sc00546.1.g00150.1.am.mk, Zpz_sc00546.1.g00160.1.am.mk, Zpz_sc00546.1.g00280.1.am.mkhc, Zpz_sc00547.1.g00070.1.sm.mkhc, Zpz_sc00547.1.g00080.1.sm.mk, Zpz_sc00547.1.g00200.1.am.mk, Zpz_sc00547.1.g00220.1.sm.mkhc, Zpz_sc00547.1.g00250.1.sm.mk, Zpz_sc00548.1.g00110.1.am.mk, Zpz_sc00548.1.g00190.1.am.mk, Zpz_sc00548.1.g00290.1.am.mk, Zpz_sc00549.1.g00070.1.sm.mkhc, Zpz_sc00550.1.g00030.1.am.mkhc, Zpz_sc00550.1.g00130.1.sm.mk, Zpz_sc00550.1.g00200.1.sm.mkhc, Zpz_sc00550.1.g00370.1.sm.mk, Zpz_sc00551.1.g00140.1.am.mk, Zpz_sc00551.1.g00210.1.am.mkhc,
Zpz_sc00552.1.g00090.1.am.mk, Zpz_sc00553.1.g00120.1.am.mk, Zpz_sc00553.1.g00130.1.am.mk, Zpz_sc00554.1.g00020.1.am.mk, Zpz_sc00554.1.g00180.1.sm.mkhc, Zpz_sc00554.1.g00250.1.am.mk, Zpz_sc00555.1.g00120.1.am.mkhc, Zpz_sc00556.1.g00210.1.am.mk, Zpz_sc00556.1.g00220.1.am.mk, Zpz_sc00556.1.g00230.1.am.mkhc, Zpz_sc00557.1.g00160.1.sm.mkhc, Zpz_sc00557.1.g00220.1.am.mk, Zpz_sc00558.1.g00040.1.am.mk, Zpz_sc00558.1.g00050.1.sm.mk, Zpz_sc00558.1.g00130.1.am.mk, Zpz_sc00559.1.g00010.1.sm.mk, Zpz_sc00559.1.g00020.1.am.mk, Zpz_sc00560.1.g00130.1.sm.mkhc, Zpz_sc00560.1.g00200.1.am.mk, Zpz_sc00560.1.g00270.1.am.mkhc, Zpz_sc00561.1.g00020.1.am.mk, Zpz_sc00562.1.g00110.1.am.mk, Zpz_sc00562.1.g00120.1.sm.mk, Zpz_sc00562.1.g00130.1.am.mk, Zpz_sc00562.1.g00160.1.am.mk,
Zpz_sc00563.1.g00040.1.sm.mkhc, Zpz_sc00563.1.g00060.1.am.mk, Zpz_sc00563.1.g00120.1.am.mk, Zpz_sc00563.1.g00300.1.sm.mkhc, Zpz_sc00564.1.g00040.1.am.mk, Zpz_sc00564.1.g00070.1.sm.mk, Zpz_sc00564.1.g00120.1.am.mk, Zpz_sc00564.1.g00190.1.sm.mkhc, Zpz_sc00564.1.g00200.1.am.mk, Zpz_sc00564.1.g00240.1.sm.mkhc, Zpz_sc00564.1.g00370.1.sm.mk, Zpz_sc00565.1.g00280.1.sm.mk, Zpz_sc00565.1.g00350.1.am.mk, Zpz_sc00565.1.g00420.1.sm.mk, Zpz_sc00566.1.g00050.1.sm.mkhc, Zpz_sc00566.1.g00070.1.am.mk, Zpz_sc00567.1.g00030.1.sm.mk, Zpz_sc00567.1.g00050.1.am.mkhc, Zpz_sc00567.1.g00120.1.sm.mk, Zpz_sc00567.1.g00160.1.sm.mkhc, Zpz_sc00567.1.g00210.1.am.mk, Zpz_sc00568.1.g00250.1.sm.mk, Zpz_sc00569.1.g00170.1.am.mk, Zpz_sc00569.1.g00330.1.am.mk, Zpz_sc00569.1.g00370.1.es.mkhc,
Zpz_sc00570.1.g00080.1.am.mk, Zpz_sc00571.1.g00010.1.am.mk, Zpz_sc00573.1.g00020.1.sm.mk, Zpz_sc00573.1.g00050.1.es.mkhc, Zpz_sc00573.1.g00070.1.sm.mk, Zpz_sc00575.1.g00020.1.am.mk, Zpz_sc00576.1.g00110.1.am.mk, Zpz_sc00576.1.g00210.1.sm.mk, Zpz_sc00577.1.g00010.1.am.mk, Zpz_sc00577.1.g00090.1.am.mk, Zpz_sc00578.1.g00090.1.am.mk, Zpz_sc00578.1.g00200.1.am.mk, Zpz_sc00578.1.g00270.1.sm.mkhc, Zpz_sc00579.1.g00010.1.sm.mk, Zpz_sc00579.1.g00090.1.am.mk, Zpz_sc00579.1.g00240.1.am.mk, Zpz_sc00579.1.g00290.1.am.mk, Zpz_sc00579.1.g00300.1.am.mk, Zpz_sc00579.1.g00360.1.sm.mk, Zpz_sc00580.1.g00010.1.am.mk, Zpz_sc00580.1.g00160.1.am.mkhc, Zpz_sc00580.1.g00170.1.am.mk, Zpz_sc00580.1.g00280.1.sm.mk, Zpz_sc00581.1.g00060.1.sm.mk, Zpz_sc00581.1.g00180.1.sm.mkhc,
Zpz_sc00581.1.g00190.1.am.mk, Zpz_sc00581.1.g00210.1.sm.mk, Zpz_sc00583.1.g00110.1.am.mk, Zpz_sc00584.1.g00040.1.sm.mk, Zpz_sc00584.1.g00050.1.sm.mkhc, Zpz_sc00584.1.g00210.1.am.mk, Zpz_sc00584.1.g00340.1.am.mk, Zpz_sc00584.1.g00360.1.am.mk, Zpz_sc00585.1.g00110.1.am.mk, Zpz_sc00585.1.g00300.1.am.mk, Zpz_sc00585.1.g00320.1.am.mk, Zpz_sc00585.1.g00340.1.sm.mk, Zpz_sc00585.1.g00400.1.am.mk, Zpz_sc00586.1.g00030.1.sm.mkhc, Zpz_sc00586.1.g00090.1.am.mk, Zpz_sc00586.1.g00130.1.am.mk, Zpz_sc00586.1.g00390.1.sm.mk, Zpz_sc00588.1.g00110.1.sm.mkhc, Zpz_sc00588.1.g00200.1.sm.mkhc, Zpz_sc00588.1.g00310.1.am.mk, Zpz_sc00589.1.g00060.1.sm.mk, Zpz_sc00589.1.g00160.1.am.mkhc, Zpz_sc00589.1.g00210.1.am.mk, Zpz_sc00590.1.g00040.1.am.mk, Zpz_sc00590.1.g00050.1.sm.mkhc,
Zpz_sc00591.1.g00040.1.am.mk, Zpz_sc00591.1.g00090.1.es.mkhc, Zpz_sc00591.1.g00160.1.sm.mk, Zpz_sc00591.1.g00180.1.sm.mk, Zpz_sc00591.1.g00230.1.am.mk, Zpz_sc00591.1.g00240.1.sm.mk, Zpz_sc00592.1.g00190.1.sm.mk, Zpz_sc00592.1.g00230.1.sm.mk, Zpz_sc00592.1.g00300.1.sm.mk, Zpz_sc00595.1.g00020.1.sm.mk, Zpz_sc00595.1.g00120.1.am.mk, Zpz_sc00595.1.g00130.1.sm.mk, Zpz_sc00595.1.g00200.1.sm.mkhc, Zpz_sc00595.1.g00310.1.am.mk, Zpz_sc00596.1.g00090.1.am.mk, Zpz_sc00596.1.g00150.1.sm.mkhc, Zpz_sc00597.1.g00180.1.am.mk, Zpz_sc00598.1.g00020.1.sm.mk, Zpz_sc00598.1.g00060.1.sm.mkhc, Zpz_sc00598.1.g00280.1.sm.mk, Zpz_sc00599.1.g00010.1.am.mk, Zpz_sc00599.1.g00080.1.am.mk, Zpz_sc00600.1.g00020.1.am.mk, Zpz_sc00601.1.g00020.1.am.mk, Zpz_sc00602.1.g00030.1.am.mk,
Zpz_sc00603.1.g00050.1.sm.mk, Zpz_sc00605.1.g00010.1.sm.mkhc, Zpz_sc00605.1.g00080.1.am.mk, Zpz_sc00606.1.g00080.1.am.mk, Zpz_sc00606.1.g00130.1.sm.mkhc, Zpz_sc00607.1.g00050.1.sm.mk, Zpz_sc00607.1.g00070.1.sm.mk, Zpz_sc00607.1.g00130.1.am.mk, Zpz_sc00607.1.g00220.1.am.mk, Zpz_sc00607.1.g00260.1.am.mk, Zpz_sc00607.1.g00270.1.am.mkhc, Zpz_sc00608.1.g00040.1.am.mk, Zpz_sc00608.1.g00150.1.sm.mk, Zpz_sc00608.1.g00170.1.am.mk, Zpz_sc00609.1.g00260.1.sm.mkhc, Zpz_sc00609.1.g00280.1.am.mk, Zpz_sc00610.1.g00140.1.sm.mk, Zpz_sc00610.1.g00150.1.sm.mk, Zpz_sc00610.1.g00160.1.am.mk, Zpz_sc00610.1.g00170.1.am.mk, Zpz_sc00610.1.g00180.1.sm.mk, Zpz_sc00610.1.g00190.1.sm.mk, Zpz_sc00612.1.g00050.1.sm.mk, Zpz_sc00614.1.g00210.1.am.mk, Zpz_sc00614.1.g00220.1.sm.mk,
Zpz_sc00614.1.g00280.1.sm.mkhc, Zpz_sc00615.1.g00220.1.sm.mkhc, Zpz_sc00617.1.g00030.1.am.mk, Zpz_sc00618.1.g00060.1.am.mk, Zpz_sc00619.1.g00170.1.sm.mk, Zpz_sc00620.1.g00220.1.sm.mkhc, Zpz_sc00622.1.g00010.1.sm.mk, Zpz_sc00623.1.g00200.1.am.mk, Zpz_sc00623.1.g00250.1.am.mk, Zpz_sc00625.1.g00010.1.am.mk, Zpz_sc00627.1.g00280.1.am.mk, Zpz_sc00627.1.g00300.1.sm.mkhc, Zpz_sc00627.1.g00310.1.am.mk, Zpz_sc00627.1.g00320.1.am.mk, Zpz_sc00627.1.g00370.1.sm.mkhc, Zpz_sc00628.1.g00040.1.am.mk, Zpz_sc00628.1.g00100.1.sm.mkhc, Zpz_sc00628.1.g00220.1.sm.mkhc, Zpz_sc00628.1.g00290.1.sm.mk, Zpz_sc00628.1.g00300.1.am.mk, Zpz_sc00628.1.g00410.1.am.mk, Zpz_sc00628.1.g00420.1.am.mk, Zpz_sc00628.1.g00460.1.am.mk, Zpz_sc00629.1.g00020.1.sm.mk, Zpz_sc00631.1.g00080.1.am.mk,
Zpz_sc00631.1.g00090.1.sm.mkhc, Zpz_sc00631.1.g00170.1.sm.mk, Zpz_sc00631.1.g00280.1.am.mk, Zpz_sc00631.1.g00290.1.am.mk, Zpz_sc00631.1.g00300.1.sm.mkhc, Zpz_sc00632.1.g00070.1.am.mk, Zpz_sc00632.1.g00230.1.am.mk, Zpz_sc00633.1.g00010.1.am.mk, Zpz_sc00633.1.g00070.1.sm.mkhc, Zpz_sc00633.1.g00230.1.sm.mk, Zpz_sc00633.1.g00240.1.sm.mk, Zpz_sc00633.1.g00260.1.sm.mk, Zpz_sc00633.1.g00290.1.sm.mk, Zpz_sc00633.1.g00300.1.sm.mkhc, Zpz_sc00634.1.g00020.1.am.mk, Zpz_sc00634.1.g00040.1.sm.mk, Zpz_sc00634.1.g00050.1.am.mk, Zpz_sc00634.1.g00060.1.am.mk, Zpz_sc00634.1.g00110.1.am.mk, Zpz_sc00636.1.g00060.1.am.mk, Zpz_sc00638.1.g00050.1.sm.mk, Zpz_sc00638.1.g00060.1.am.mk, Zpz_sc00638.1.g00190.1.am.mk, Zpz_sc00641.1.g00120.1.am.mk, Zpz_sc00642.1.g00010.1.am.mk,
Zpz_sc00642.1.g00080.1.sm.mk, Zpz_sc00643.1.g00110.1.am.mk, Zpz_sc00643.1.g00130.1.am.mk, Zpz_sc00644.1.g00200.1.am.mkhc, Zpz_sc00644.1.g00250.1.sm.mkhc, Zpz_sc00644.1.g00360.1.am.mk, Zpz_sc00645.1.g00010.1.am.mk, Zpz_sc00645.1.g00020.1.am.mk, Zpz_sc00645.1.g00110.1.sm.mk, Zpz_sc00645.1.g00280.1.sm.mk, Zpz_sc00646.1.g00070.1.sm.mk, Zpz_sc00646.1.g00170.1.am.mk, Zpz_sc00646.1.g00270.1.sm.mk, Zpz_sc00646.1.g00280.1.sm.mk, Zpz_sc00647.1.g00060.1.am.mk, Zpz_sc00647.1.g00070.1.am.mk, Zpz_sc00648.1.g00030.1.am.mk, Zpz_sc00648.1.g00180.1.sm.mk, Zpz_sc00649.1.g00070.1.sm.mkhc, Zpz_sc00649.1.g00110.1.sm.mk, Zpz_sc00649.1.g00160.1.am.mk, Zpz_sc00650.1.g00050.1.sm.mk, Zpz_sc00650.1.g00270.1.sm.mk, Zpz_sc00651.1.g00050.1.am.mk, Zpz_sc00651.1.g00100.1.am.mk,
Zpz_sc00651.1.g00140.1.am.mk, Zpz_sc00652.1.g00010.1.am.mk, Zpz_sc00652.1.g00090.1.am.mk, Zpz_sc00652.1.g00340.1.am.mk, Zpz_sc00654.1.g00040.1.sm.mk, Zpz_sc00654.1.g00190.1.am.mk, Zpz_sc00655.1.g00200.1.sm.mk, Zpz_sc00656.1.g00030.1.sm.mkhc, Zpz_sc00656.1.g00040.1.sm.mk, Zpz_sc00657.1.g00010.1.am.mk, Zpz_sc00657.1.g00020.1.am.mk, Zpz_sc00657.1.g00070.1.am.mk, Zpz_sc00657.1.g00080.1.am.mk, Zpz_sc00657.1.g00330.1.sm.mkhc, Zpz_sc00658.1.g00040.1.am.mk, Zpz_sc00659.1.g00070.1.am.mk, Zpz_sc00659.1.g00100.1.am.mk, Zpz_sc00659.1.g00290.1.am.mk, Zpz_sc00660.1.g00020.1.sm.mk, Zpz_sc00660.1.g00150.1.sm.mkhc, Zpz_sc00660.1.g00210.1.am.mk, Zpz_sc00660.1.g00220.1.am.mk, Zpz_sc00660.1.g00280.1.sm.mkhc, Zpz_sc00660.1.g00290.1.sm.mkhc, Zpz_sc00660.1.g00300.1.sm.mk,
Zpz_sc00661.1.g00220.1.sm.mk, Zpz_sc00661.1.g00410.1.am.mk, Zpz_sc00663.1.g00100.1.am.mk, Zpz_sc00665.1.g00050.1.sm.mk, Zpz_sc00665.1.g00150.1.sm.mk, Zpz_sc00665.1.g00250.1.am.mkhc, Zpz_sc00666.1.g00130.1.am.mkhc, Zpz_sc00667.1.g00130.1.am.mk, Zpz_sc00667.1.g00140.1.am.mk, Zpz_sc00667.1.g00150.1.am.mk, Zpz_sc00667.1.g00170.1.am.mk, Zpz_sc00668.1.g00080.1.sm.mkhc, Zpz_sc00668.1.g00170.1.sm.mk, Zpz_sc00669.1.g00020.1.sm.mk, Zpz_sc00669.1.g00040.1.am.mk, Zpz_sc00670.1.g00050.1.sm.mkhc, Zpz_sc00670.1.g00080.1.sm.mkhc, Zpz_sc00670.1.g00090.1.am.mk, Zpz_sc00671.1.g00080.1.sm.mk, Zpz_sc00671.1.g00090.1.am.mk, Zpz_sc00671.1.g00160.1.am.mk, Zpz_sc00671.1.g00260.1.sm.mk, Zpz_sc00672.1.g00020.1.am.mk, Zpz_sc00673.1.g00030.1.am.mk, Zpz_sc00673.1.g00050.1.am.mk,
Zpz_sc00673.1.g00060.1.am.mk, Zpz_sc00674.1.g00010.1.sm.mkhc, Zpz_sc00674.1.g00050.1.sm.mkhc, Zpz_sc00675.1.g00120.1.am.mk, Zpz_sc00675.1.g00130.1.am.mk, Zpz_sc00676.1.g00060.1.am.mk, Zpz_sc00676.1.g00140.1.am.mk, Zpz_sc00676.1.g00250.1.am.mk, Zpz_sc00678.1.g00010.1.am.mk, Zpz_sc00678.1.g00030.1.sm.mk, Zpz_sc00678.1.g00050.1.sm.mk, Zpz_sc00678.1.g00080.1.sm.mk, Zpz_sc00678.1.g00090.1.sm.mk, Zpz_sc00679.1.g00060.1.am.mk, Zpz_sc00680.1.g00030.1.sm.mkhc, Zpz_sc00680.1.g00150.1.am.mk, Zpz_sc00681.1.g00030.1.am.mk, Zpz_sc00681.1.g00040.1.sm.mkhc, Zpz_sc00684.1.g00010.1.am.mk, Zpz_sc00684.1.g00020.1.am.mk, Zpz_sc00684.1.g00080.1.am.mk, Zpz_sc00684.1.g00120.1.am.mk, Zpz_sc00684.1.g00200.1.am.mk, Zpz_sc00684.1.g00210.1.am.mk, Zpz_sc00685.1.g00030.1.am.mk,
Zpz_sc00686.1.g00280.1.sm.mk, Zpz_sc00687.1.g00190.1.am.mkhc, Zpz_sc00687.1.g00230.1.am.mkhc, Zpz_sc00687.1.g00310.1.sm.mk, Zpz_sc00688.1.g00080.1.am.mk, Zpz_sc00688.1.g00150.1.am.mk, Zpz_sc00690.1.g00020.1.am.mk, Zpz_sc00690.1.g00140.1.am.mk, Zpz_sc00692.1.g00120.1.sm.mk, Zpz_sc00694.1.g00050.1.am.mk, Zpz_sc00695.1.g00020.1.am.mk, Zpz_sc00695.1.g00070.1.am.mk, Zpz_sc00695.1.g00080.1.am.mk, Zpz_sc00695.1.g00150.1.sm.mkhc, Zpz_sc00695.1.g00210.1.am.mkhc, Zpz_sc00695.1.g00250.1.am.mk, Zpz_sc00695.1.g00300.1.am.mk, Zpz_sc00695.1.g00310.1.sm.mk, Zpz_sc00696.1.g00160.1.am.mk, Zpz_sc00697.1.g00110.1.am.mk, Zpz_sc00697.1.g00120.1.sm.mkhc, Zpz_sc00697.1.g00360.1.am.mk, Zpz_sc00698.1.g00020.1.am.mk, Zpz_sc00698.1.g00030.1.am.mk, Zpz_sc00698.1.g00100.1.sm.mk,
Zpz_sc00699.1.g00010.1.am.mk, Zpz_sc00699.1.g00030.1.am.mkhc, Zpz_sc00699.1.g00230.1.am.mk, Zpz_sc00699.1.g00280.1.am.mk, Zpz_sc00700.1.g00040.1.am.mk, Zpz_sc00700.1.g00140.1.am.mkhc, Zpz_sc00700.1.g00150.1.am.mk, Zpz_sc00702.1.g00010.1.am.mk, Zpz_sc00702.1.g00090.1.sm.mkhc, Zpz_sc00703.1.g00110.1.sm.mkhc, Zpz_sc00703.1.g00160.1.am.mkhc, Zpz_sc00703.1.g00170.1.sm.mk, Zpz_sc00703.1.g00180.1.sm.mkhc, Zpz_sc00706.1.g00040.1.sm.mkhc, Zpz_sc00706.1.g00090.1.am.mk, Zpz_sc00706.1.g00100.1.am.mk, Zpz_sc00707.1.g00110.1.am.mk, Zpz_sc00707.1.g00120.1.am.mk, Zpz_sc00707.1.g00270.1.am.mk, Zpz_sc00708.1.g00140.1.sm.mk, Zpz_sc00709.1.g00220.1.am.mk, Zpz_sc00709.1.g00240.1.sm.mkhc, Zpz_sc00709.1.g00250.1.am.mk, Zpz_sc00712.1.g00310.1.am.mk, Zpz_sc00713.1.g00130.1.am.mk,
Zpz_sc00713.1.g00140.1.am.mk, Zpz_sc00714.1.g00020.1.am.mk, Zpz_sc00715.1.g00050.1.am.mk, Zpz_sc00715.1.g00100.1.am.mk, Zpz_sc00719.1.g00150.1.am.mk, Zpz_sc00720.1.g00050.1.sm.mk, Zpz_sc00720.1.g00070.1.am.mk, Zpz_sc00721.1.g00100.1.am.mk, Zpz_sc00721.1.g00110.1.am.mk, Zpz_sc00721.1.g00140.1.sm.mkhc, Zpz_sc00722.1.g00010.1.sm.mk, Zpz_sc00722.1.g00050.1.sm.mkhc, Zpz_sc00724.1.g00040.1.am.mk, Zpz_sc00724.1.g00140.1.sm.mkhc, Zpz_sc00724.1.g00150.1.am.mk, Zpz_sc00726.1.g00140.1.am.mk, Zpz_sc00730.1.g00120.1.sm.mkhc, Zpz_sc00730.1.g00140.1.sm.mkhc, Zpz_sc00730.1.g00210.1.am.mk, Zpz_sc00730.1.g00230.1.sm.mk, Zpz_sc00731.1.g00050.1.am.mk, Zpz_sc00733.1.g00060.1.am.mk, Zpz_sc00734.1.g00070.1.am.mk, Zpz_sc00735.1.g00060.1.sm.mk, Zpz_sc00735.1.g00110.1.sm.mk,
Zpz_sc00735.1.g00200.1.am.mk, Zpz_sc00735.1.g00210.1.am.mk, Zpz_sc00736.1.g00030.1.am.mk, Zpz_sc00737.1.g00030.1.am.mk, Zpz_sc00738.1.g00090.1.sm.mkhc, Zpz_sc00738.1.g00180.1.am.mk, Zpz_sc00739.1.g00030.1.sm.mkhc, Zpz_sc00739.1.g00070.1.sm.mk, Zpz_sc00740.1.g00010.1.am.mk, Zpz_sc00740.1.g00060.1.sm.mkhc, Zpz_sc00740.1.g00160.1.sm.mkhc, Zpz_sc00740.1.g00180.1.sm.mk, Zpz_sc00740.1.g00210.1.am.mk, Zpz_sc00740.1.g00280.1.sm.mkhc, Zpz_sc00740.1.g00290.1.sm.mk, Zpz_sc00741.1.g00010.1.am.mk, Zpz_sc00741.1.g00060.1.am.mk, Zpz_sc00743.1.g00040.1.am.mk, Zpz_sc00744.1.g00140.1.sm.mk, Zpz_sc00745.1.g00100.1.am.mkhc, Zpz_sc00745.1.g00120.1.am.mk, Zpz_sc00745.1.g00130.1.am.mk, Zpz_sc00745.1.g00140.1.sm.mk, Zpz_sc00745.1.g00210.1.am.mk, Zpz_sc00746.1.g00160.1.am.mk,
Zpz_sc00746.1.g00210.1.sm.mkhc, Zpz_sc00747.1.g00040.1.am.mk, Zpz_sc00747.1.g00100.1.sm.mk, Zpz_sc00748.1.g00060.1.am.mk, Zpz_sc00748.1.g00100.1.am.mk, Zpz_sc00749.1.g00060.1.am.mk, Zpz_sc00749.1.g00070.1.am.mk, Zpz_sc00751.1.g00110.1.sm.mk, Zpz_sc00752.1.g00020.1.sm.mk, Zpz_sc00753.1.g00090.1.am.mk, Zpz_sc00755.1.g00120.1.am.mk, Zpz_sc00756.1.g00030.1.am.mk, Zpz_sc00756.1.g00050.1.am.mk, Zpz_sc00759.1.g00070.1.am.mk, Zpz_sc00759.1.g00080.1.am.mk, Zpz_sc00759.1.g00120.1.sm.mkhc, Zpz_sc00760.1.g00070.1.am.mk, Zpz_sc00761.1.g00020.1.am.mk, Zpz_sc00761.1.g00050.1.am.mk, Zpz_sc00761.1.g00060.1.sm.mk, Zpz_sc00761.1.g00080.1.sm.mkhc, Zpz_sc00761.1.g00200.1.am.mk, Zpz_sc00761.1.g00240.1.sm.mk, Zpz_sc00762.1.g00010.1.sm.mkhc, Zpz_sc00763.1.g00030.1.am.mk,
Zpz_sc00764.1.g00030.1.am.mkhc, Zpz_sc00764.1.g00130.1.am.mk, Zpz_sc00764.1.g00140.1.am.mk, Zpz_sc00764.1.g00160.1.am.mk, Zpz_sc00764.1.g00170.1.am.mkhc, Zpz_sc00764.1.g00180.1.es.mkhc, Zpz_sc00764.1.g00190.1.am.mk, Zpz_sc00764.1.g00200.1.am.mk, Zpz_sc00766.1.g00010.1.sm.mkhc, Zpz_sc00767.1.g00060.1.am.mk, Zpz_sc00768.1.g00010.1.am.mk, Zpz_sc00768.1.g00030.1.sm.mk, Zpz_sc00769.1.g00100.1.am.mk, Zpz_sc00769.1.g00170.1.sm.mkhc, Zpz_sc00769.1.g00190.1.am.mk, Zpz_sc00770.1.g00100.1.sm.mk, Zpz_sc00772.1.g00270.1.am.mkhc, Zpz_sc00772.1.g00280.1.am.mk, Zpz_sc00774.1.g00160.1.sm.mkhc, Zpz_sc00774.1.g00260.1.sm.mkhc, Zpz_sc00775.1.g00060.1.am.mk, Zpz_sc00775.1.g00210.1.sm.mk, Zpz_sc00775.1.g00230.1.am.mk, Zpz_sc00777.1.g00050.1.am.mk, Zpz_sc00777.1.g00100.1.am.mk,
Zpz_sc00777.1.g00310.1.sm.mkhc, Zpz_sc00778.1.g00130.1.sm.mkhc, Zpz_sc00778.1.g00150.1.sm.mkhc, Zpz_sc00778.1.g00240.1.am.mk, Zpz_sc00779.1.g00040.1.am.mk, Zpz_sc00780.1.g00100.1.sm.mkhc, Zpz_sc00780.1.g00340.1.am.mk, Zpz_sc00780.1.g00350.1.am.mk, Zpz_sc00781.1.g00040.1.am.mkhc, Zpz_sc00782.1.g00190.1.am.mk, Zpz_sc00782.1.g00200.1.am.mk, Zpz_sc00782.1.g00330.1.am.mk, Zpz_sc00783.1.g00010.1.am.mk, Zpz_sc00783.1.g00130.1.sm.mkhc, Zpz_sc00783.1.g00210.1.sm.mkhc, Zpz_sc00784.1.g00060.1.am.mk, Zpz_sc00785.1.g00060.1.am.mk, Zpz_sc00785.1.g00070.1.sm.mk, Zpz_sc00785.1.g00080.1.sm.mkhc, Zpz_sc00785.1.g00220.1.am.mk, Zpz_sc00785.1.g00230.1.am.mk, Zpz_sc00786.1.g00060.1.sm.mk, Zpz_sc00787.1.g00060.1.es.mkhc, Zpz_sc00787.1.g00070.1.am.mkhc, Zpz_sc00787.1.g00110.1.sm.mk
